Tricarboxylic acid cycle in Rufibacter radiotolerans

Class: Carbohydrate metabolism. Proteins placed by automatic annotation (unreviewed entries).

Sub-pathway: (S)-malate from fumarate
Step 1 of 1: fumarate hydratase (EC 4.2.1.2). Genes: fumC (TH63_17845, A0A0H4W9G4)
  (S)-malate = fumarate + H2O [RHEA:12460]

Sub-pathway: oxaloacetate from (S)-malate (quinone route)
Step 1 of 1: malate dehydrogenase (quinone) (EC 1.1.5.4). Genes: mqo (TH63_08370, A0A0H4VJX7)
  (S)-malate + a quinone = a quinol + oxaloacetate [RHEA:46012]

Sub-pathway: isocitrate from oxaloacetate
Step 1 of 2: citrate synthase (unknown stereospecificity) (EC 2.3.3.16); citrate (Si)-synthase (EC 2.3.3.1). Genes: gltA (TH63_08295, A0A0H4VJW8)
  oxaloacetate + acetyl-CoA + H2O = citrate + CoA + H(+) [RHEA:16845]
Step 2 of 2: aconitate hydratase (EC 4.2.1.3). Genes: TH63_10405 (A0A0H4VQD7)
  citrate = D-threo-isocitrate [RHEA:10336]

Sub-pathway: succinate from succinyl-CoA (ligase route)
Step 1 of 1: succinate--CoA ligase (ADP-forming) (EC 6.2.1.5); succinate--CoA ligase (GDP-forming) (EC 6.2.1.4). Genes: sucC (TH63_10300, A0A0H4VPT7), sucD (TH63_14470, A0A0H4VS29)
  succinate + ATP + CoA = succinyl-CoA + ADP + phosphate [RHEA:17661]
  GTP + succinate + CoA = succinyl-CoA + GDP + phosphate [RHEA:22120]
